Carbon fixation pathways in prokaryotes in Korarchaeum cryptofilum (strain OPF8)
Subsystem of Path2Models BMID000000140267, a genome-scale metabolic model of Korarchaeum cryptofilum (strain OPF8). It holds 24 reactions and 42 genes.
The model assigns no subsystems; reactions are grouped by the KEGG pathway of their KEGG reaction, so a group may be only a fragment of its pathway. Arrows are two-way because the pipeline did not curate directions.

- ADP + phosphate + succinyl-CoA(5-) <-> CoA + succinate(2-) + ATP in the intracellular. Succinate:CoA ligase (ADP-forming) (EC 6.2.1.4, 6.2.1.5), encoded by sucC or sucD. KEGG R00405.
- H(+) + succinate(2-) + FAD <-> H(+) + FADH2 + fumarate(2-) in the intracellular. Succinate:(acceptor) oxidoreductase (EC 1.3.5.1, 1.3.99.1), encoded by KCR_RS06035 or KCR_RS06045 or KCR_RS06050. KEGG R00408.
- H2O + fumarate(2-) <-> (S)-malate in the intracellular. (S)-malate hydro-lyase (fumarate-forming) (EC 4.2.1.2), encoded by KCR_RS00500 or KCR_RS00505 or MetaCyc_GH12_97_MONOMER. KEGG R01082.
- succinyl-CoA(5-) + (S)-malate <-> (S)-malyl-CoA + succinate(2-) in the intracellular. succinyl-CoA:malate CoA-transferase (EC 2.8.3.-), encoded by sucC or sucD. KEGG R00406.
- H(+) + NADH(2-) + oxaloacetate <-> NAD(+) + (S)-malate in the intracellular. (S)-malate:NAD+ oxidoreductase (EC 1.1.1.299, 1.1.1.37, 1.1.1.38), no gene assigned. KEGG R00342.
- H(+) + NADH(2-) + acetoacetyl-CoA(4-) <-> (S)-3-hydroxybutanoyl-CoA(4-) + NAD(+) in the intracellular. (S)-3-Hydroxybutanoyl-CoA:NAD+ oxidoreductase (EC 1.1.1.157, 1.1.1.211, 1.1.1.35), encoded by KCR_RS00605. KEGG R01975.
- H2O + crotonoyl-CoA(4-) <-> (S)-3-hydroxybutanoyl-CoA(4-) in the intracellular. (S)-3-Hydroxybutanoyl-CoA hydro-lyase (EC 4.2.1.-, 4.2.1.116, 4.2.1.17, 4.2.1.55), encoded by KCR_RS00605. KEGG R03026.
- H(+) + NADH(2-) + (6R)-5,10-methylenetetrahydrofolate <-> 5-methyltetrahydrofolate(2-) + NAD(+) in the intracellular. 5-methyltetrahydrofolate:NAD+ oxidoreductase (EC 1.5.1.20), encoded by MetaCyc_GH12_199_MONOMER. KEGG R07168.
- CoA + acetoacetyl-CoA(4-) <-> 2 acetyl-CoA(4-) in the intracellular. Acetyl-CoA:acetyl-CoA C-acetyltransferase (EC 2.3.1.16, 2.3.1.9), encoded by KCR_RS05370 or KCR_RS06075. KEGG R00238.
- H(+) + CO(2) + reduced ferredoxin + acetyl-CoA(4-) <-> CoA + oxidized ferredoxin + pyruvate in the intracellular. pyruvate:ferredoxin 2-oxidoreductase (CoA-acetylating) (EC 1.2.7.-, 1.2.7.1), encoded by KCR_RS06330 or KCR_RS08540 or KCR_RS06335 or KCR_RS06340 or KCR_RS06670 or porA or porB or KCR_RS07985 or hypD or MetaCyc_GH12_1234_MONOMER or MetaCyc_GH12_1235_MONOMER or MetaCyc_GH12_1236_MONOMER or MetaCyc_GH12_1233_MONOMER or MetaCyc_GH12_1563_MONOMER. KEGG R01196.
- 2 H(+) + CO(2) + 2 reduced ferredoxin + succinyl-CoA(5-) <-> CoA + 2 oxidized ferredoxin + 2-oxoglutarate in the intracellular. 2-oxoglutarate:ferredoxin oxidoreductase (decarboxylating) (EC 1.2.7.3), encoded by KCR_RS06510 or KCR_RS06515 or KCR_RS06520 or KCR_RS06525. KEGG R01197.
- CO(2) + 2-oxoglutarate + NADPH <-> NADP(+) + isocitrate(3-) in the intracellular. Isocitrate:NADP+ oxidoreductase (decarboxylating) (EC 1.1.1.42), encoded by KCR_RS05010. KEGG R00267.
- H(+) + malonyl-CoA(5-) + NADPH <-> CoA + 3-oxopropanoate + NADP(+) in the intracellular. 3-oxopropanoate:NADP+ oxidoreductase (CoA-malonylating) (EC 1.2.1.-, 1.2.1.18, 1.2.1.75), encoded by KCR_RS02555. KEGG R00740.
- (6R)-5,10-methylenetetrahydrofolate + NADP(+) <-> (6R)-5,10-methenyltetrahydrofolate + NADPH in the intracellular. 5,10-methylenetetrahydrofolate:NADP+ oxidoreductase (EC 1.5.1.5), no gene assigned. KEGG R01220.
- H2O + (6R)-5,10-methenyltetrahydrofolate <-> H(+) + 10-formyltetrahydrofolate(2-) in the intracellular. 5,10-Methenyltetrahydrofolate 5-hydrolase (decyclizing) (EC 3.5.4.9, 6.3.4.3), no gene assigned. KEGG R01655.
- ATP + formate + (6S)-5,6,7,8-tetrahydrofolate <-> 10-formyltetrahydrofolate(2-) + ADP + phosphate in the intracellular. Formate:tetrahydrofolate ligase (ADP-forming) (EC 3.5.4.9, 6.3.4.3), no gene assigned. KEGG R00943.
- CO(2) + reduced ferredoxin <-> oxidized ferredoxin + H2O + carbon monoxide(1+) in the intracellular. carbon-monoxide,water:ferredoxin oxidoreductase (EC 1.2.7.4), encoded by KCR_RS03940 or cooS. KEGG R07157.
- pyruvate + ATP + phosphate <-> H(+) + diphosphate(3-) + AMP + phosphoenolpyruvate in the intracellular. ATP:pyruvate,phosphate phosphotransferase (EC 2.7.9.1), encoded by ppdK or MetaCyc_GH12_63_MONOMER or MetaCyc_GH12_917_MONOMER. KEGG R00206.
- H(+) + oxaloacetate + phosphate <-> CO(2) + H2O + phosphoenolpyruvate in the intracellular. phosphate:oxaloacetate carboxy-lyase (adding phosphate;phosphoenolpyruvate-forming) (EC 4.1.1.31), encoded by KCR_RS01645. KEGG R00345.
- H2O + pyruvate + ATP <-> 2 H(+) + AMP + phosphoenolpyruvate + phosphate in the intracellular. ATP:pyruvate,water phosphotransferase (EC 2.7.9.2), encoded by pyk or MetaCyc_GH12_917_MONOMER. KEGG R00199.
- diphosphate(3-) + AMP + acetyl-CoA(4-) <-> CoA + acetate + ATP in the intracellular. Acetate:CoA ligase (AMP-forming) (EC 6.2.1.1), encoded by KCR_RS00615 or KCR_RS01030. KEGG R00235.
- acetyl phosphate(2-) + ADP <-> acetate + ATP in the intracellular. ATP:acetate phosphotransferase (EC 2.7.2.1, 2.7.2.15), no gene assigned. KEGG R00315.
- CoA + acetyl phosphate(2-) <-> acetyl-CoA(4-) + phosphate in the intracellular. acetyl-CoA:phosphate acetyltransferase (EC 2.3.1.8), no gene assigned. KEGG R00230.
- H2O + cis-aconitate(3-) <-> citrate in the intracellular. citrate hydro-lyase (cis-aconitate-forming) (EC 4.2.1.3, 4.2.1.4), encoded by MetaCyc_GH12_1265_MONOMER. KEGG R01325.